Pyruvate fermentation in Clostridium kluyveri DSM 555

Class: Fermentation. Proteins placed by automatic annotation (unreviewed entries).

Sub-pathway: formate from pyruvate
Step 1 of 1: formate C-acetyltransferase (EC 2.3.1.54). Genes: pfl (CKL_1107, A5N768)
  formate + acetyl-CoA = pyruvate + CoA [RHEA:11844]
